Organism: Mycobacterium numidiamassiliense. Proteins placed by automatic annotation (unreviewed entries).

Other members. Genes: MNAB215_5421 (A0A2U3PHL6)

Pathway: S-adenosyl-L-methionine biosynthesis (amino-acid biosynthesis) in Mycobacterium numidiamassiliense.
